Organism: Actinoallomurus bryophytorum. Proteins placed by automatic annotation (unreviewed entries).

Sub-pathway: chorismate from D-erythrose 4-phosphate and phosphoenolpyruvate
Step 1 of 7: 3-deoxy-7-phosphoheptulonate synthase (EC 2.5.1.54). Genes: FB559_5862 (A0A543CST4)
  D-erythrose 4-phosphate + phosphoenolpyruvate + H2O = 7-phospho-2-dehydro-3-deoxy-D-arabino-heptonate + phosphate [RHEA:14717]
Step 2 of 7: 3-dehydroquinate synthase (EC 4.2.3.4). Genes: aroB (FB559_0040, A0A543CBW0)
  7-phospho-2-dehydro-3-deoxy-D-arabino-heptonate = 3-dehydroquinate + phosphate [RHEA:21968]
Step 3 of 7: 3-dehydroquinate dehydratase (EC 4.2.1.10). Genes: aroQ (FB559_0039, A0A543CBV7)
  3-dehydroquinate = 3-dehydroshikimate + H2O [RHEA:21096]
Step 4 of 7: shikimate dehydrogenase (NADP(+)) (EC 1.1.1.25); quinate/shikimate dehydrogenase [NAD(P)(+)] (EC 1.1.1.282); quinate/shikimate dehydrogenase (NAD(+)) (EC 1.1.1.24). Genes: aroE (FB559_7294, A0A543CWP7)
  shikimate + NADP(+) = 3-dehydroshikimate + NADPH + H(+) [RHEA:17737]
  shikimate + NAD(+) = 3-dehydroshikimate + NADH + H(+) [RHEA:17741]
  L-quinate + NAD(+) = 3-dehydroquinate + NADH + H(+) [RHEA:22364]
Step 5 of 7: shikimate kinase (EC 2.7.1.71). Genes: aroK (FB559_0041, A0A543CBV2)
  shikimate + ATP = 3-phosphoshikimate + ADP + H(+) [RHEA:13121]
Step 6 of 7: 3-phosphoshikimate 1-carboxyvinyltransferase (EC 2.5.1.19). Genes: aroA (FB559_1057, A0A543CEN3)
  3-phosphoshikimate + phosphoenolpyruvate = 5-O-(1-carboxyvinyl)-3-phosphoshikimate + phosphate [RHEA:21256]
Step 7 of 7: chorismate synthase (EC 4.2.3.5). Genes: aroC (FB559_0042, A0A543CBW4)
  5-O-(1-carboxyvinyl)-3-phosphoshikimate = chorismate + phosphate [RHEA:21020]

Pathway: chorismate biosynthesis (metabolic intermediate biosynthesis) in Actinoallomurus bryophytorum.
